Pyrimidine metabolism in Xanthomarina gelatinilytica AK20
Subsystem of EMBL GEMs Xanthomarina gelatinilytica AK20, a genome-scale metabolic model of Xanthomarina gelatinilytica AK20. It holds 4 reactions and 3 genes.
The model file names no subsystems; reactions are grouped by the subsystem or pathway that their identifiers have in BiGG, VMH, KEGG or MetaCyc, so a group may be only a fragment of its pathway.

reaction | equation | compartment | EC | gene rule | PMID
DCMPDA: DCMP deaminase | DCMP + H+ + H2O <-> DUMP + Ammonium | cytosol | 3.5.4.12 | D778_RS03235 [WP_007647639_1] | -
ITCY: ITP:cytidine 5'-phosphotransferase | Cytidine + ITP -> CMP + H+ + IDP | cytosol | 2.7.1.48 | udk [WP_007650336_1] | -
PYK5: Pyruvate kinase(5) | H+ + IDP + Phosphoenolpyruvate -> ITP + Pyruvate | cytosol | 2.7.1.40 | pyk [WP_007647150_1] | -
URIK3: Uridine kinase (ITP:Uridine) | ITP + Uridine -> H+ + IDP + UMP | cytosol | 2.7.1.48 | udk [WP_007650336_1] | -

Genes: D778_RS03235, udk, pyk